A KEGG organism pathway
Organism: Cedecea lapagei (Prokaryotes > Bacteria > Enterobacteria > Cedecea)
Genes are placed on KEGG's reference pathway by orthology. The organism may not use every step.

## Reactions
  O-1-Alk-1-enyl-2-acyl-sn-glycero-3-phosphoethanolamine => 1-(1-Alkenyl)-sn-glycero-3-phosphoethanolamine. O-1-Alk-1-enyl-2-acyl-sn-glycero-3-phosphoethanolamine + H2O <=> 1-(1-Alkenyl)-sn-glycero-3-phosphoethanolamine + Carboxylate (R07379, EC 3.1.1.4). Catalysed by phospholipase A1/A2: pldA (NCTC11466_04409).
  1-Radyl-2-acyl-sn-glycero-3-phosphocholine => 1-Organyl-2-lyso-sn-glycero-3-phosphocholine. 1-Radyl-2-acyl-sn-glycero-3-phosphocholine + H2O <=> 1-Organyl-2-lyso-sn-glycero-3-phosphocholine + Carboxylate (R07387, EC 3.1.1.4). Catalysed by phospholipase A1/A2: pldA.

Name of this pathway: Ether lipid metabolism - Cedecea lapagei
KEGG pathway clap00565
Class: Metabolism > Lipid metabolism
